Phosphatidylglycerol biosynthesis in Cnemophilus loriae

Class: Phospholipid metabolism. Proteins placed by automatic annotation (unreviewed entries).

Sub-pathway: phosphatidylglycerol from CDP-diacylglycerol
Step 1 of 2: CDP-diacylglycerol--glycerol-3-phosphate 1-phosphatidyltransferase (EC 2.7.8.5). Genes: Pgs1 (CNELOR_R06633, A0A7K8AC99)
  a CDP-1,2-diacyl-sn-glycerol + sn-glycerol 3-phosphate = a 1,2-diacyl-sn-glycero-3-phospho-(1'-sn-glycero-3'-phosphate) + CMP + H(+) [RHEA:12593]
